EMBL GEMs Rhizobium tropici CIAT 899: TCA cycle
Organism: Rhizobium tropici CIAT 899
3 reactions and 5 genes.
The model file names no subsystems; reactions are grouped by the subsystem or pathway that their identifiers have in BiGG, VMH, KEGG or MetaCyc, so a group may be only a fragment of its pathway.

- ATP + Bicarbonate + Pyruvate -> ADP + H+ + Oxaloacetate + Phosphate in the cytosol. Pyruvate carboxylase (EC 6.4.1.1), encoded by WP_015341660.1.
- Nicotinamide adenine dinucleotide + Dihydrolipoamide -> H+ + Nicotinamide adenine dinucleotide - reduced + Lipoamide in the cytosol. Pyruvate dehydrogenase (dihydrolipoamide dehydrogenase) reversible (EC 1.8.1.4), encoded by WP_015339817.1 or WP_015341401.1 or WP_015342053.1.
- 2-Oxoglutarate + H+ + Lipoamide <-> CO2 + S Succinyldihydrolipoamide in the cytosol. Oxoglutarate dehydrogenase (lipoamide) (EC 1.2.4.2), encoded by WP_015341407.1.

Genes: WP_015341407.1, WP_015341660.1, WP_015339817.1, WP_015341401.1, WP_015342053.1